A KEGG organism pathway
Organism: Enterococcus durans (Prokaryotes > Bacteria > Bacilli > Enterococcus)
The steps and any description are KEGG's general ones. This genome's genes are matched to them by orthology.
Only part of this genome's gene assignments is listed here.

Reactions:
  di-trans,poly-cis-Undecaprenyl diphosphate => di-trans,poly-cis-Undecaprenyl phosphate. di-trans,poly-cis-Undecaprenyl diphosphate + H2O <=> di-trans,poly-cis-Undecaprenyl phosphate + Orthophosphate (R05627, EC 3.6.1.27). Catalysed by undecaprenyl-diphosphatase: LIU_07210; undecaprenyl-diphosphatase: LIU_02555.
  D-Alanine + (DAG)1 (Glc)2 (GlcNAc)1 (Gro)2 (*)1 (P)2 => (Ala)1 (DAG)1 (Glc)2 (GlcNAc)1 (Gro)2 (*)1 (P)2. ATP + D-Alanine + G13185 <=> AMP + Diphosphate + G13186 (R12812, EC 6.1.1.13). Catalysed by D-alanine--poly(phosphoribitol) ligase subunit 1: LIU_05000; D-alanine transfer protein: LIU_05015; D-alanine--poly(phosphoribitol) ligase subunit 2: LIU_05010.
  D-Alanine + (DAG)1 (Gal)2 (Glc)1 (Gro)2 (*)1 (P)2 => (Ala)1 (DAG)1 (Gal)2 (Glc)1 (Gro)2 (*)1 (P)2. ATP + D-Alanine + G13192 <=> AMP + Diphosphate + G13193 (R12904, EC 6.1.1.13). Catalysed by D-alanine--poly(phosphoribitol) ligase subunit 1: LIU_05000; D-alanine transfer protein: LIU_05015; D-alanine--poly(phosphoribitol) ligase subunit 2: LIU_05010.
  CDP-ribitol + (FucNAc4N)1 (Glc)1 (PP-Und)1 => (FucNAc4N)1 (Glc)1 (Rib-ol)1 (P)1 (PP-Und)1. CDP-ribitol + G13196 <=> CMP + G13197 (R12818). Catalysed by teichoic acid ribitol-phosphate transferase: LIU_05480.
  UDP-N-acetyl-D-glucosamine + di-trans,poly-cis-Undecaprenyl phosphate => N-Acetyl-alpha-D-glucosaminyl-diphospho-ditrans,octacis-undecaprenol. UDP-N-acetyl-D-glucosamine + di-trans,poly-cis-Undecaprenyl phosphate <=> N-Acetyl-alpha-D-glucosaminyl-diphospho-ditrans,octacis-undecaprenol + UMP (R12859, EC 2.7.8.33). Catalysed by UDP-GlcNAc:undecaprenyl-phosphate/decaprenyl-phosphate GlcNAc-1-phosphate transferase: LIU_05395.
  D-Alanine + alpha-Glycosylated WTA => (Ala)1 (Glc)1 (GlcNAc)1 (Gro)2 (ManNAc)1 (*)1 (P)2 (PP-Und)1. ATP + D-Alanine + alpha-Glycosylated WTA <=> AMP + Diphosphate + G13180 (R12863, EC 6.1.1.13). Catalysed by D-alanine--poly(phosphoribitol) ligase subunit 1: LIU_05000; D-alanine transfer protein: LIU_05015; D-alanine--poly(phosphoribitol) ligase subunit 2: LIU_05010.
  D-Alanine + beta-Glycosylated WTA => (Ala)1 (Glc)1 (GlcNAc)1 (Gro)1 (ManNAc)1 (Rib-ol)2 (*)1 (P)3 (PP-Und)1. ATP + D-Alanine + beta-Glycosylated WTA <=> AMP + Diphosphate + G13171 (R12867, EC 6.1.1.13). Catalysed by D-alanine--poly(phosphoribitol) ligase subunit 1: LIU_05000; D-alanine transfer protein: LIU_05015; D-alanine--poly(phosphoribitol) ligase subunit 2: LIU_05010.
  D-Alanine + alpha-O-GlcNAcylated WTA => (Ala)1 (GlcNAc)2 (Gro)2 (ManNAc)1 (Rib-ol)1 (*)1 (P)3 (PP-Und)1. ATP + D-Alanine + alpha-O-GlcNAcylated WTA <=> AMP + Diphosphate + G13175 (R12871, EC 6.1.1.13). Catalysed by D-alanine--poly(phosphoribitol) ligase subunit 1: LIU_05000; D-alanine transfer protein: LIU_05015; D-alanine--poly(phosphoribitol) ligase subunit 2: LIU_05010.
  D-Alanine + beta-O-GlcNAcylated WTA => (Ala)1 (GlcNAc)2 (Gro)2 (ManNAc)1 (Rib-ol)1 (*)1 (P)3 (PP-Und)1. ATP + D-Alanine + beta-O-GlcNAcylated WTA <=> AMP + Diphosphate + G13177 (R12873, EC 6.1.1.13). Catalysed by D-alanine--poly(phosphoribitol) ligase subunit 1: LIU_05000; D-alanine transfer protein: LIU_05015; D-alanine--poly(phosphoribitol) ligase subunit 2: LIU_05010.
  D-Alanine + (GlcNAc)2 (Gro)2 (ManNAc)1 (Rib-ol)1 (*)1 (P)3 (PP-Und)1 => (Ala)1 (GlcNAc)2 (Gro)2 (ManNAc)1 (Rib-ol)1 (*)1 (P)3 (PP-Und)1. ATP + D-Alanine + G13178 <=> AMP + Diphosphate + G13179 (R12875, EC 6.1.1.13). Catalysed by D-alanine--poly(phosphoribitol) ligase subunit 1: LIU_05000; D-alanine transfer protein: LIU_05015; D-alanine--poly(phosphoribitol) ligase subunit 2: LIU_05010.
  Phosphatidylglycerol + Glc2-DAG => GroP-Glc2DAG. Phosphatidylglycerol + Glc2-DAG <=> 1,2-Diacyl-sn-glycerol + GroP-Glc2DAG (R12900, EC 2.7.8.20). Catalysed by lipoteichoic acid synthase: LIU_10095.
  Phosphatidylglycerol + GroP-Glc2DAG => Polyglycerolphosphate lipoteichoic acid. n Phosphatidylglycerol + GroP-Glc2DAG <=> n 1,2-Diacyl-sn-glycerol + Polyglycerolphosphate lipoteichoic acid (R12901). Catalysed by lipoteichoic acid synthase: LIU_10095.
  UDP-D-glucose + 1,2-Diacyl-sn-glycerol => alpha-Glc-DAG. UDP-D-glucose + 1,2-Diacyl-sn-glycerol <=> UDP + alpha-Glc-DAG (R12902, EC 2.4.1.337). Catalysed by 1,2-diacylglycerol 3-alpha-glucosyltransferase: LIU_05720.
  Phosphatidylglycerol + GroP-Gal-Glc-DAG => Polyglycerolphosphate lipoteichoic acid. n Phosphatidylglycerol + GroP-Gal-Glc-DAG <=> n 1,2-Diacyl-sn-glycerol + Polyglycerolphosphate lipoteichoic acid (R12813). Catalysed by lipoteichoic acid synthase: LIU_10095.

Other genes on the map:
  LIU_07955: Cro/Cl family transcriptional regulator [K01005; EC 2.7.8.-]

Name of this pathway: Teichoic acid biosynthesis - Enterococcus durans
KEGG pathway edu00552
Class: Metabolism > Glycan biosynthesis and metabolism
